Organism: Brachypodium distachyon
Source: MapMan bin assignment (PLAZA 5.0)

Genes assigned to this bin (1):
- LOC100846103 (cytidine deaminase 1)

MapMan bin: Nucleotide metabolism > pyrimidines > catabolism > cytidine deaminase
Identifier: 6.2.4.2
Parent bin: Nucleotide metabolism > pyrimidines > catabolism
